# Mismatch repair - Marinobacterium sediminicola
KEGG pathway msec03430
Organism: Marinobacterium sediminicola (Prokaryotes > Bacteria > other Gammaproteobacteria > Marinobacterium)
Genes are placed on KEGG's reference pathway by orthology. The organism may not use every step.
Class: Genetic Information Processing > Replication and repair

## Genes
  mutS (LN244_02490): DNA mismatch repair protein MutS [K03555]
  mutL (LN244_03455): DNA mismatch repair endonuclease MutL [K03572]
  uvrD (LN244_00390): DNA helicase II [K03657; EC 5.6.2.4]
  sbcB (LN244_05365): exodeoxyribonuclease I [K01141; EC 3.1.11.1]
  xseA (LN244_04150): exodeoxyribonuclease VII large subunit [K03601; EC 3.1.11.6]
  LN244_01710: exodeoxyribonuclease VII small subunit [K03602; EC 3.1.11.6]
  recJ (LN244_01955): single-stranded-DNA-specific exonuclease RecJ [K07462; EC 3.1.-.-]
  ssb (LN244_15145): single-stranded DNA-binding protein [K03111]
  dnaE (LN244_02425): DNA polymerase III subunit alpha [K02337; EC 2.7.7.7]
  dnaN (LN244_00010): DNA polymerase III subunit beta [K02338; EC 2.7.7.7]
  dnaX (LN244_10690): DNA polymerase III subunit gamma/tau [K02343; EC 2.7.7.7]
  holA (LN244_02165): DNA polymerase III subunit delta [K02340; EC 2.7.7.7]
  LN244_08200: DNA polymerase III subunit delta' [K02341; EC 2.7.7.7]
  LN244_02285: 3'-5' exonuclease [K02342; EC 2.7.7.7]
  LN244_06100: PAS domain-containing protein [K02342; EC 2.7.7.7]
  dnaQ (LN244_09040): DNA polymerase III subunit epsilon [K02342; EC 2.7.7.7]
  LN244_13910: 3'-5' exonuclease [K02342; EC 2.7.7.7]
  LN244_03310: DNA polymerase III subunit chi [K02339; EC 2.7.7.7]
  ligA (LN244_13700): NAD-dependent DNA ligase LigA [K01972; EC 6.5.1.2]
